Pathway: Nucleocytoplasmic transport - Lottia gigantea (owl limpet)
KEGG pathway lgi03013
Organism: Lottia gigantea (owl limpet) (Eukaryotes > Animals > other Protostomes > Mollusks)
Derived from the reference map by orthology, which does not show that the pathway is active here.
Class: Genetic Information Processing > Translation

The exchange of molecules between the nucleus and cytoplasm is mediated through nuclear pore complexes (NPCs) embedded in the nuclear envelope. The NPC is composed of highly conserved, distinct structural modules: the inner pore ring, the cytoplasmic and nuclear rings as well as the cytoplasmic filaments and the nuclear basket. Nuclear transport receptors (e.g. importins and exportins) mediate translocation of cargos through the NPC. Cargo proteins harbouring a nuclear export signal (NES) bind to exportins and Ran-GTP to form an export complex in the nucleoplasm. Nuclear export of bulk mRNA is provided by the non-karyopherin transport proteins TAP-p15 in a Ran-GTP-independent manner. Several EJC factors are known to function in mRNA export.

## Genes
* LOTGIDRAFT_173406: hypothetical protein [K14320]
* LOTGIDRAFT_174789: hypothetical protein [K14321]
* LOTGIDRAFT_209149: hypothetical protein [K18723]
* LOTGIDRAFT_236479: hypothetical protein [K18655; EC 5.6.2.7]
* LOTGIDRAFT_216798: hypothetical protein [K14298]
* LOTGIDRAFT_205604: hypothetical protein [K14318]
* LOTGIDRAFT_231853: hypothetical protein [K12172; EC 2.3.2.-]
* LOTGIDRAFT_168884: hypothetical protein [K14319]
* LOTGIDRAFT_110263: hypothetical protein [K10577]
* LOTGIDRAFT_227264: hypothetical protein [K12160]
* LOTGIDRAFT_228261: hypothetical protein [K14303]
* LOTGIDRAFT_221230: hypothetical protein [K14304]
* LOTGIDRAFT_207505: hypothetical protein [K14004]
* LOTGIDRAFT_200770: hypothetical protein [K14301]
* LOTGIDRAFT_233315: hypothetical protein [K14300]
* LOTGIDRAFT_191563: hypothetical protein [K14299]
* LOTGIDRAFT_209001: hypothetical protein [K14299]
* LOTGIDRAFT_221179: hypothetical protein [K14305]
* LOTGIDRAFT_203162: hypothetical protein [K14302]
* LOTGIDRAFT_141872: hypothetical protein [K14306]
* LOTGIDRAFT_173728: hypothetical protein [K14306]
* LOTGIDRAFT_192964: hypothetical protein [K14308]
* LOTGIDRAFT_237278: hypothetical protein [K14310]
* LOTGIDRAFT_175627: hypothetical protein [K14311]
* LOTGIDRAFT_234706: hypothetical protein [K14312]
* LOTGIDRAFT_179365: hypothetical protein [K14309]
* LOTGIDRAFT_103386: hypothetical protein [K14313]
* LOTGIDRAFT_235256: hypothetical protein [K14315]
* LOTGIDRAFT_236288: hypothetical protein [K14314]
* LOTGIDRAFT_186614: hypothetical protein [K20724]
* LOTGIDRAFT_233352: hypothetical protein [K14295]
* LOTGIDRAFT_221684: hypothetical protein [K15043]
* LOTGIDRAFT_211744: hypothetical protein [K23583]
* LOTGIDRAFT_108452: hypothetical protein [K15042]
* LOTGIDRAFT_159291: hypothetical protein [K15042]
* LOTGIDRAFT_199879: hypothetical protein [K14293]
* LOTGIDRAFT_112611: hypothetical protein [K18752]
* LOTGIDRAFT_177445: hypothetical protein [K15436]
* LOTGIDRAFT_229803: hypothetical protein [K20221]
* LOTGIDRAFT_184912: hypothetical protein [K20222]
* LOTGIDRAFT_214997: hypothetical protein [K20223]
* LOTGIDRAFT_219052: hypothetical protein [K20224]
* LOTGIDRAFT_219538: hypothetical protein [K25201]
* LOTGIDRAFT_189780: hypothetical protein [K25202]
* LOTGIDRAFT_126607: hypothetical protein [K13151]
* LOTGIDRAFT_224905: hypothetical protein [K14290]
* LOTGIDRAFT_205558: hypothetical protein [K18423]
* LOTGIDRAFT_197880: hypothetical protein [K14288]
* LOTGIDRAFT_106479: hypothetical protein [K25203]
* LOTGIDRAFT_192362: hypothetical protein [K14289]
* LOTGIDRAFT_135499: hypothetical protein [K25204]
* LOTGIDRAFT_160865: hypothetical protein [K18460]
* LOTGIDRAFT_104069: hypothetical protein [K07936]
* LOTGIDRAFT_239271: hypothetical protein [K03231]
* LOTGIDRAFT_235308: hypothetical protein [K14291]
* LOTGIDRAFT_190753: hypothetical protein [K12882]
* LOTGIDRAFT_186993: hypothetical protein [K12883]
* LOTGIDRAFT_206277: hypothetical protein [K07562]
* LOTGIDRAFT_126420: hypothetical protein [K12876]
* LOTGIDRAFT_219308: hypothetical protein [K12877]
* LOTGIDRAFT_237809: hypothetical protein [K14323]
* LOTGIDRAFT_225283: hypothetical protein [K13025; EC 5.6.2.7]
* LOTGIDRAFT_183100: hypothetical protein [K14324]
* LOTGIDRAFT_156651: hypothetical protein [K14325]
* LOTGIDRAFT_235540: hypothetical protein [K13114]
* LOTGIDRAFT_139905: hypothetical protein [K14327]
* LOTGIDRAFT_235411: hypothetical protein [K14328]
* LOTGIDRAFT_232475: hypothetical protein [K14284]
* LOTGIDRAFT_136198: hypothetical protein [K14285]
* LOTGIDRAFT_225638: hypothetical protein [K12812; EC 5.6.2.7]
* LOTGIDRAFT_205412: hypothetical protein [K14294]
* LOTGIDRAFT_138363: hypothetical protein [K12878]
* LOTGIDRAFT_174338: hypothetical protein [K12879]
* LOTGIDRAFT_236170: hypothetical protein [K13174]
* LOTGIDRAFT_178363: hypothetical protein [K13175]
* LOTGIDRAFT_209758: hypothetical protein [K13176]
* LOTGIDRAFT_229722: hypothetical protein [K12880]
